Organism: Flavimaricola marinus. Proteins placed by automatic annotation (unreviewed entries).

Sub-pathway: UDP-alpha-D-glucuronate from UDP-alpha-D-glucose
Step 1 of 1: UDP-glucose 6-dehydrogenase (EC 1.1.1.22). Genes: algD (LOM8899_01795, A0A238LD59), tuaD (LOM8899_03484, A0A238LI09)
  UDP-alpha-D-glucose + 2 NAD(+) + H2O = UDP-alpha-D-glucuronate + 2 NADH + 3 H(+) [RHEA:23596]

Pathway: UDP-alpha-D-glucuronate biosynthesis (nucleotide-sugar biosynthesis) in Flavimaricola marinus.
